Organism: Exidia glandulosa HHB12029. Proteins placed by automatic annotation (unreviewed entries).

Sub-pathway: (R)-mevalonate from acetyl-CoA
Step 3 of 3: hydroxymethylglutaryl-CoA reductase (NADPH) (EC 1.1.1.34). Genes: EXIGLDRAFT_834713 (A0A165JID3)
  (R)-mevalonate + 2 NADP(+) + CoA = (3S)-3-hydroxy-3-methylglutaryl-CoA + 2 NADPH + 2 H(+) [RHEA:15989]

Pathway: (R)-mevalonate biosynthesis (metabolic intermediate biosynthesis) in Exidia glandulosa HHB12029.
